Glyoxylate cycle in Streptomyces xanthii

Class: Carbohydrate metabolism. Proteins placed by automatic annotation (unreviewed entries).

Sub-pathway: (S)-malate from isocitrate
Step 2 of 2: malate synthase (EC 2.3.3.9). Genes: IAG42_06870 (A0A7H1B3S7)
  glyoxylate + acetyl-CoA + H2O = (S)-malate + CoA + H(+) [RHEA:18181]
